Glycerophospholipid metabolism in Geodermatophilus africanus DSM 45422
Subsystem of EMBL GEMs Geodermatophilus africanus DSM 45422, a genome-scale metabolic model of Geodermatophilus africanus DSM 45422. It holds 63 reactions and 19 genes.
The model file names no subsystems; reactions are grouped by the subsystem or pathway that their identifiers have in BiGG, VMH, KEGG or MetaCyc, so a group may be only a fragment of its pathway.

1. 2-acyl-glycerophospho-ethanolamine acyltransferase (n-C14:0) (2AGPEAT140)
   2-Acyl-sn-glycero-3-phosphoethanolamine (n-C14:0) + ATP + Tetradecanoate (n-C14:0) -> AMP + Phosphatidylethanolamine (ditetradecanoyl, n-C14:0) + Diphosphate  (cytosol)
   Genes: WP_091151205.1 or WP_091153900.1

2. 2-acyl-glycerophospho-ethanolamine acyltransferase (n-C14:1) (2AGPEAT141)
   2-Acyl-sn-glycero-3-phosphoethanolamine (n-C14:1) + ATP + Tetradecenoate (n-C14:1) -> AMP + Phosphatidylethanolamine (ditetradec-7-enoyl, n-C14:1) + Diphosphate  (cytosol)
   Genes: WP_091151205.1 or WP_091153900.1

3. 2-acyl-glycerophospho-ethanolamine acyltransferase (n-C16:1) (2AGPEAT161)
   2-Acyl-sn-glycero-3-phosphoethanolamine (n-C16:1) + ATP + Hexadecenoate (n-C16:1) -> AMP + Phosphatidylethanolamine (dihexadec-9enoyl, n-C16:1) + Diphosphate  (cytosol)
   Genes: WP_091151205.1 or WP_091153900.1

4. 2-acyl-glycerophospho-glycerol acyltransferase (n-C14:0) (2AGPGAT140)
   2-Acyl-sn-glycero-3-phosphoglycerol (n-C14:0) + ATP + Tetradecanoate (n-C14:0) -> AMP + Phosphatidylglycerol (ditetradecanoyl, n-C14:0) + Diphosphate  (cytosol)
   Genes: WP_091151205.1 or WP_091153900.1

5. 2-acyl-glycerophospho-glycerol acyltransferase (n-C14:1) (2AGPGAT141)
   2-Acyl-sn-glycero-3-phosphoglycerol (n-C14:1) + ATP + Tetradecenoate (n-C14:1) -> AMP + Phosphatidylglycerol (ditetradec-7-enoyl, n-C14:1) + Diphosphate  (cytosol)
   Genes: WP_091151205.1 or WP_091153900.1

6. 2-acyl-glycerophospho-glycerol acyltransferase (n-C16:1) (2AGPGAT161)
   2-Acyl-sn-glycero-3-phosphoglycerol (n-C16:1) + ATP + Hexadecenoate (n-C16:1) -> AMP + Phosphatidylglycerol (dihexadec-9-enoyl, n-C16:1) + Diphosphate  (cytosol)
   Genes: WP_091151205.1 or WP_091153900.1

7. 2-acyl-glycerophospho-glycerol acyltransferase (n-C18:1) (2AGPGAT181)
   2-Acyl-sn-glycero-3-phosphoglycerol (n-C18:1) + ATP + Octadecenoate (n-C18:1) -> AMP + Phosphatidylglycerol (dioctadec-11-enoyl, n-C18:1) + Diphosphate  (cytosol)
   Genes: WP_091151205.1 or WP_091153900.1

8. Diacylglycerol kinase (n-C12:0) (DAGK120)
   1,2-Diacyl-sn-glycerol (didodecanoyl, n-C12:0) + ATP -> ADP + H+ + 1,2-didodecanoyl-sn-glycerol 3-phosphate  (cytosol)

9. CDP-diacylglycerol synthetase (n-C12:0) (DASYN120), EC 2.7.7.41
   CTP + H+ + 1,2-didodecanoyl-sn-glycerol 3-phosphate -> CDP-1,2-didodecanoylglycerol + Diphosphate  (cytosol)
   Genes: WP_091153103.1

10. Phosphatidylserine syntase (n-C12:0) (PSSA120), EC 2.7.8.8
   CDP-1,2-didodecanoylglycerol + L-Serine -> CMP + H+ + Phosphatidylserine (didodecanoyl, n-C12:0)  (cytosol)
   Genes: WP_091152630.1

11. Phosphatidylserine decarboxylase (n-C12:0) (PSD120), EC 4.1.1.65
   H+ + Phosphatidylserine (didodecanoyl, n-C12:0) -> CO2 + Phosphatidylethanolamine (didodecanoyl, n-C12:0)  (cytosol)
   Genes: WP_091152632.1

12. Diacylglycerol kinase (n-C16:0) (DAGK160), EC 2.7.1.107
   1,2-Diacyl-sn-glycerol (dihexadecanoyl, n-C16:0) + ATP -> ADP + H+ + 1,2-dihexadecanoyl-sn-glycerol 3-phosphate  (cytosol)
   Genes: WP_091153881.1

13. CDP-diacylglycerol synthetase (n-C16:0) (DASYN160), EC 2.7.7.41
   CTP + H+ + 1,2-dihexadecanoyl-sn-glycerol 3-phosphate -> CDP-1,2-dihexadecanoylglycerol + Diphosphate  (cytosol)
   Genes: WP_091153103.1 or WP_091153244.1

14. CDPPT160
   CDP-1,2-dihexadecanoylglycerol + Myo-Inositol -> CMP + H+ + Phosphatidyl 1D myo inositol  (cytosol)
   Genes: WP_091155720.1

15. Phosphatidylglycerol synthase (n-C16:0) (PGSA160), EC 2.7.8.5
   CDP-1,2-dihexadecanoylglycerol + Glycerol 3-phosphate -> CMP + H+ + Phosphatidylglycerophosphate (dihexadecanoyl, n-C16:0)  (cytosol)
   Genes: WP_091151260.1 or WP_091158848.1

16. Phosphatidylserine syntase (n-C16:0) (PSSA160), EC 2.7.8.8
   CDP-1,2-dihexadecanoylglycerol + L-Serine -> CMP + H+ + Phosphatidylserine (dihexadecanoyl, n-C16:0)  (cytosol)
   Genes: WP_091152630.1 or WP_091152972.1

17. Phosphatidylserine decarboxylase (n-C16:0) (PSD160), EC 4.1.1.65
   H+ + Phosphatidylserine (dihexadecanoyl, n-C16:0) -> CO2 + Phosphatidylethanolamine (dihexadecanoyl, n-C16:0)  (cytosol)
   Genes: WP_091152632.1

18. Lysophospholipase L2 (2-acylglycerophosphoethanolamine, n-C12:0) (LPLIPAL2E120)
   2-Acyl-sn-glycero-3-phosphoethanolamine (n-C12:0) + H2O -> Dodecanoate (n-C12:0) + Sn-Glycero-3-phosphoethanolamine + H+  (cytosol)

19. 2-acyl-glycerophospho-ethanolamine acyltransferase (n-C12:0) (2AGPEAT120)
   2-Acyl-sn-glycero-3-phosphoethanolamine (n-C12:0) + ATP + Dodecanoate (n-C12:0) -> AMP + Phosphatidylethanolamine (didodecanoyl, n-C12:0) + Diphosphate  (cytosol)
   Genes: WP_091151205.1 or WP_091153900.1

20. 2-acyl-glycerophospho-glycerol acyltransferase (n-C12:0) (2AGPGAT120)
   2-Acyl-sn-glycero-3-phosphoglycerol (n-C12:0) + ATP + Dodecanoate (n-C12:0) -> AMP + Phosphatidylglycerol (didodecanoyl, n-C12:0) + Diphosphate  (cytosol)
   Genes: WP_091151205.1 or WP_091153900.1

21. Glycerophosphodiester phosphodiesterase (Glycerophosphoethanolamine) (GPDDA2), EC 3.1.4.46
   Sn-Glycero-3-phosphoethanolamine + H2O -> Ethanolamine + Glycerol 3-phosphate + H+  (cytosol)
   Genes: WP_091150416.1 or WP_091158701.1 or WP_091160827.1

22. Glycerol-3-phosphate acyltransferase (C12:0) (G3PAT120), EC 2.3.1.15
   Dodecanoyl-ACP (n-C12:0ACP) + Glycerol 3-phosphate -> 1-dodecanoyl-sn-glycerol 3-phosphate + Acyl carrier protein  (cytosol)

23. 1-tetradecanoyl-sn-glycerol 3-phosphate O-acyltransferase (n-C12:0) (AGPAT120), EC 2.3.1.51
   1-dodecanoyl-sn-glycerol 3-phosphate + Dodecanoyl-ACP (n-C12:0ACP) -> Acyl carrier protein + 1,2-didodecanoyl-sn-glycerol 3-phosphate  (cytosol)

24. Glycerol-3-phosphate acyltransferase (C16:0) (G3PAT160), EC 2.3.1.15
   Glycerol 3-phosphate + Palmitoyl-ACP (n-C16:0ACP) -> 1-hexadecanoyl-sn-glycerol 3-phosphate + Acyl carrier protein  (cytosol)

25. 1-hexadecanoyl-sn-glycerol 3-phosphate O-acyltransferase (n-C16:0) (AGPAT160), EC 2.3.1.51
   1-hexadecanoyl-sn-glycerol 3-phosphate + Palmitoyl-ACP (n-C16:0ACP) -> Acyl carrier protein + 1,2-dihexadecanoyl-sn-glycerol 3-phosphate  (cytosol)
   Genes: WP_091155311.1

26. Glycerol-3-phosphate acyltransferase (C18:0) (G3PAT180), EC 2.3.1.15
   Glycerol 3-phosphate + Octadecanoyl-ACP (n-C18:0ACP) -> 1-octadecanoyl-sn-glycerol 3-phosphate + Acyl carrier protein  (cytosol)

27. 1-octadecanoyl-sn-glycerol 3-phosphate O-acyltransferase (n-C18:0) (AGPAT180), EC 2.3.1.51
   1-octadecanoyl-sn-glycerol 3-phosphate + Octadecanoyl-ACP (n-C18:0ACP) -> Acyl carrier protein + 1,2-dioctadecanoyl-sn-glycerol 3-phosphate  (cytosol)

28. CDP-diacylglycerol synthetase (n-C18:0) (DASYN180), EC 2.7.7.41
   CTP + H+ + 1,2-dioctadecanoyl-sn-glycerol 3-phosphate -> CDP-1,2-dioctadecanoylglycerol + Diphosphate  (cytosol)
   Genes: WP_091153103.1

29. Phosphatidylserine syntase (n-C18:0) (PSSA180), EC 2.7.8.8
   CDP-1,2-dioctadecanoylglycerol + L-Serine -> CMP + H+ + Phosphatidylserine (dioctadecanoyl, n-C18:0)  (cytosol)
   Genes: WP_091152630.1 or WP_091152972.1

30. Phosphatidylserine decarboxylase (n-C18:0) (PSD180), EC 4.1.1.65
   H+ + Phosphatidylserine (dioctadecanoyl, n-C18:0) -> CO2 + Phosphatidylethanolamine (dioctadecanoyl, n-C18:0)  (cytosol)
   Genes: WP_091152632.1

31. Glycerol-3-phosphate acyltransferase (C18:1) (G3PAT181), EC 2.3.1.15
   Glycerol 3-phosphate + Cis-octadec-11-enoyl-[acyl-carrier protein] (n-C18:1) -> 1-octadec-11-enoyl-sn-glycerol 3-phosphate + Acyl carrier protein  (cytosol)

32. 1-octadec-7-enoyl-sn-glycerol 3-phosphate O-acyltransferase (n-C18:1) (AGPAT181), EC 2.3.1.51
   1-octadec-11-enoyl-sn-glycerol 3-phosphate + Cis-octadec-11-enoyl-[acyl-carrier protein] (n-C18:1) -> Acyl carrier protein + 1,2-dioctadec-11-enoyl-sn-glycerol 3-phosphate  (cytosol)

33. CDP-diacylglycerol synthetase (n-C18:1) (DASYN181), EC 2.7.7.41
   CTP + H+ + 1,2-dioctadec-11-enoyl-sn-glycerol 3-phosphate -> CDP-1,2-dioctadec-11-enoylglycerol + Diphosphate  (cytosol)
   Genes: WP_091153103.1

34. Phosphatidylserine syntase (n-C18:1) (PSSA181), EC 2.7.8.8
   CDP-1,2-dioctadec-11-enoylglycerol + L-Serine -> CMP + H+ + Phosphatidylserine (dioctadec-11-enoyl, n-C18:1)  (cytosol)
   Genes: WP_091152630.1

35. Phosphatidylserine decarboxylase (n-C18:1) (PSD181), EC 4.1.1.65
   H+ + Phosphatidylserine (dioctadec-11-enoyl, n-C18:1) -> CO2 + Phosphatidylethanolamine (dioctadec-11-enoyl, n-C18:1)  (cytosol)
   Genes: WP_091152632.1

36. Glycerol-3-phosphate dehydrogenase (NAD) (G3PD1), EC 1.1.1.94
   Glycerol 3-phosphate + Nicotinamide adenine dinucleotide <-> Dihydroxyacetone phosphate + H+ + Nicotinamide adenine dinucleotide - reduced  (cytosol)
   Genes: WP_091151532.1 or WP_091152969.1 or WP_091160683.1

37. Lysophospholipase L2 (2-acylglycerophosphoethanolamine, n-C16:0) (LPLIPAL2E160), EC 3.1.1.5
   2-Acyl-sn-glycero-3-phosphoethanolamine (n-C16:0) + H2O -> Sn-Glycero-3-phosphoethanolamine + H+ + Hexadecanoate (n-C16:0)  (cytosol)
   Genes: WP_091150498.1

38. 2-acyl-glycerophospho-ethanolamine acyltransferase (n-C16:0) (2AGPEAT160), EC 2.3.1.40
   2-Acyl-sn-glycero-3-phosphoethanolamine (n-C16:0) + ATP + Hexadecanoate (n-C16:0) -> AMP + Phosphatidylethanolamine (dihexadecanoyl, n-C16:0) + Diphosphate  (cytosol)
   Genes: WP_091151205.1 or WP_091153900.1

39. 2-acyl-glycerophospho-glycerol acyltransferase (n-C16:0) (2AGPGAT160)
   2-Acyl-sn-glycero-3-phosphoglycerol (n-C16:0) + ATP + Hexadecanoate (n-C16:0) -> AMP + Phosphatidylglycerol (dihexadecanoyl, n-C16:0) + Diphosphate  (cytosol)
   Genes: WP_091151205.1 or WP_091153900.1

40. Lysophospholipase L2 (2-acylglycerophosphoethanolamine, n-C18:0) (LPLIPAL2E180), EC 3.1.1.5
   2-Acyl-sn-glycero-3-phosphoethanolamine (n-C18:0) + H2O -> Sn-Glycero-3-phosphoethanolamine + H+ + Octadecanoate (n-C18:0)  (cytosol)
   Genes: WP_091150498.1

41. 2-acyl-glycerophospho-ethanolamine acyltransferase (n-C18:0) (2AGPEAT180), EC 2.3.1.40
   2-Acyl-sn-glycero-3-phosphoethanolamine (n-C18:0) + ATP + Octadecanoate (n-C18:0) -> AMP + Phosphatidylethanolamine (dioctadecanoyl, n-C18:0) + Diphosphate  (cytosol)
   Genes: WP_091151205.1 or WP_091153900.1

42. 2-acyl-glycerophospho-glycerol acyltransferase (n-C18:0) (2AGPGAT180)
   2-Acyl-sn-glycero-3-phosphoglycerol (n-C18:0) + ATP + Octadecanoate (n-C18:0) -> AMP + Phosphatidylglycerol (dioctadecanoyl, n-C18:0) + Diphosphate  (cytosol)
   Genes: WP_091151205.1 or WP_091153900.1

43. Lysophospholipase L2 (2-acylglycerophosphoglycerol, n-C16:0) (LPLIPAL2G160)
   2-Acyl-sn-glycero-3-phosphoglycerol (n-C16:0) + H2O -> Glycerophosphoglycerol + H+ + Hexadecanoate (n-C16:0)  (cytosol)

44. Glycerophosphodiester phosphodiesterase (Glycerophosphoglycerol) (GPDDA4), EC 3.1.4.46
   Glycerophosphoglycerol + H2O -> Glycerol + Glycerol 3-phosphate + H+  (cytosol)
   Genes: WP_091150416.1

45. Phosphatidate phosphatase (periplasmic, n-C12:0) (PAPA120pp)
   H2O + 1,2-didodecanoyl-sn-glycerol 3-phosphate -> 1,2-Diacyl-sn-glycerol (didodecanoyl, n-C12:0) + Phosphate  (periplasm)

46. Phosphatidylglycerol phosphate phosphatase (periplasm, n-C16:0) (PGPP160pp), EC 3.1.3.27
   H2O + Phosphatidylglycerophosphate (dihexadecanoyl, n-C16:0) -> Phosphatidylglycerol (dihexadecanoyl, n-C16:0) + Phosphate  (periplasm)

47. Phospholipase A1 (phosphatidylglycerol, n-C16:0) (periplasm) (PLIPA1G160pp)
   H2O + Phosphatidylglycerol (dihexadecanoyl, n-C16:0) -> 2-Acyl-sn-glycero-3-phosphoglycerol (n-C16:0) + H+ + Hexadecanoate (n-C16:0)  (periplasm)

48. Phospholipase A1 (phosphatidylethanolamine, n-C12:0) (periplasm) (PLIPA1E120pp)
   H2O + Phosphatidylethanolamine (didodecanoyl, n-C12:0) -> 2-Acyl-sn-glycero-3-phosphoethanolamine (n-C12:0) + Dodecanoate (n-C12:0) + H+  (periplasm)

49. Phospholipase A1 (phosphatidylethanolamine, n-C14:0) (periplasm) (PLIPA1E140pp)
   H2O + Phosphatidylethanolamine (ditetradecanoyl, n-C14:0) -> 2-Acyl-sn-glycero-3-phosphoethanolamine (n-C14:0) + H+ + Tetradecanoate (n-C14:0)  (periplasm)

50. Phospholipase A1 (phosphatidylethanolamine, n-C14:1) (periplasm) (PLIPA1E141pp)
   H2O + Phosphatidylethanolamine (ditetradec-7-enoyl, n-C14:1) -> 2-Acyl-sn-glycero-3-phosphoethanolamine (n-C14:1) + H+ + Tetradecenoate (n-C14:1)  (periplasm)

51. Phospholipase A1 (phosphatidylethanolamine, n-C16:0) (periplasm) (PLIPA1E160pp), EC 3.1.1.32
   H2O + Phosphatidylethanolamine (dihexadecanoyl, n-C16:0) -> 2-Acyl-sn-glycero-3-phosphoethanolamine (n-C16:0) + H+ + Hexadecanoate (n-C16:0)  (periplasm)

52. Phospholipase A1 (phosphatidylethanolamine, n-C16:1) (periplasm) (PLIPA1E161pp)
   H2O + Phosphatidylethanolamine (dihexadec-9enoyl, n-C16:1) -> 2-Acyl-sn-glycero-3-phosphoethanolamine (n-C16:1) + H+ + Hexadecenoate (n-C16:1)  (periplasm)

53. Phospholipase A1 (phosphatidylethanolamine, n-C18:0) (periplasm) (PLIPA1E180pp), EC 3.1.1.32
   H2O + Phosphatidylethanolamine (dioctadecanoyl, n-C18:0) -> 2-Acyl-sn-glycero-3-phosphoethanolamine (n-C18:0) + H+ + Octadecanoate (n-C18:0)  (periplasm)

54. Phospholipase A1 (phosphatidylglycerol, n-C12:0) (periplasm) (PLIPA1G120pp)
   H2O + Phosphatidylglycerol (didodecanoyl, n-C12:0) -> 2-Acyl-sn-glycero-3-phosphoglycerol (n-C12:0) + Dodecanoate (n-C12:0) + H+  (periplasm)

55. Phospholipase A1 (phosphatidylglycerol, n-C14:0) (periplasm) (PLIPA1G140pp)
   H2O + Phosphatidylglycerol (ditetradecanoyl, n-C14:0) -> 2-Acyl-sn-glycero-3-phosphoglycerol (n-C14:0) + H+ + Tetradecanoate (n-C14:0)  (periplasm)

56. Phospholipase A1 (phosphatidylglycerol, n-C14:1) (periplasm) (PLIPA1G141pp)
   H2O + Phosphatidylglycerol (ditetradec-7-enoyl, n-C14:1) -> 2-Acyl-sn-glycero-3-phosphoglycerol (n-C14:1) + H+ + Tetradecenoate (n-C14:1)  (periplasm)

57. Phospholipase A1 (phosphatidylglycerol, n-C16:1) (periplasm) (PLIPA1G161pp)
   H2O + Phosphatidylglycerol (dihexadec-9-enoyl, n-C16:1) -> 2-Acyl-sn-glycero-3-phosphoglycerol (n-C16:1) + H+ + Hexadecenoate (n-C16:1)  (periplasm)

58. Phospholipase A1 (phosphatidylglycerol, n-C18:0) (periplasm) (PLIPA1G180pp)
   H2O + Phosphatidylglycerol (dioctadecanoyl, n-C18:0) -> 2-Acyl-sn-glycero-3-phosphoglycerol (n-C18:0) + H+ + Octadecanoate (n-C18:0)  (periplasm)

59. Phospholipase A1 (phosphatidylglycerol, n-C18:1) (periplasm) (PLIPA1G181pp)
   H2O + Phosphatidylglycerol (dioctadec-11-enoyl, n-C18:1) -> 2-Acyl-sn-glycero-3-phosphoglycerol (n-C18:1) + H+ + Octadecenoate (n-C18:1)  (periplasm)

60. Phospholipase A2 (phosphatidate, n-C18:1) (periplasm) (PLIPA2A181pp)
   H2O + 1,2-dioctadec-11-enoyl-sn-glycerol 3-phosphate -> 1-octadec-11-enoyl-sn-glycerol 3-phosphate + H+ + Octadecenoate (n-C18:1)  (periplasm)

61. Lysophospholipase L1 (2-acylglycerophosphotidate, n-C18:1) (periplasm) (LPLIPAL1A181pp)
   1-octadec-11-enoyl-sn-glycerol 3-phosphate + H2O -> Glycerol 3-phosphate + H+ + Octadecenoate (n-C18:1)  (periplasm)

62. Phospholipase A2 (phosphatidylethanolamine, n-C18:1) (periplasm) (PLIPA2E181pp)
   H2O + Phosphatidylethanolamine (dioctadec-11-enoyl, n-C18:1) -> 1-Acyl-sn-glycero-3-phosphoethanolamine (n-C18:1) + H+ + Octadecenoate (n-C18:1)  (periplasm)

63. Lysophospholipase L1 (2-acylglycerophosphoethanolamine, n-C18:1) (periplasm) (LPLIPAL1E181pp)
   1-Acyl-sn-glycero-3-phosphoethanolamine (n-C18:1) + H2O -> Sn-Glycero-3-phosphoethanolamine + H+ + Octadecenoate (n-C18:1)  (periplasm)